Organism: Oryza sativa Kitaake
Source: MapMan bin assignment (PLAZA 5.0)

Genes assigned to this bin (1):
- OsKitaake02g207500

MapMan bin: Photosynthesis > photophosphorylation > photosystem II > repair and reassembly cycle > photoprotective factor (MPH1)
Identifier: 1.1.1.4.5
Parent bin: Photosynthesis > photophosphorylation > photosystem II > repair and reassembly cycle
